# Cell cycle - Caulobacter - Methylosinus sp. C49
KEGG pathway mecq04112
Organism: Methylosinus sp. C49 (Prokaryotes > Bacteria > Alphaproteobacteria > Methylosinus)
The steps and any description are KEGG's general ones. This genome's genes are matched to them by orthology.
Class: Cellular Processes > Cell growth and death

## Interactions and regulation (reference wiring, genes placed by orthology)
  Key: -> activation, -| inhibition, => induced expression, =| repressed expression, --- binding, -+- dissociation, ..> indirect effect, -/- lost interaction, ... state change.
  MSC49_09540 [pleC]/MSC49_29310 [pleC] -> pleD (phosphorylation)
  MSC49_09540 [pleC]/MSC49_29310 [pleC] -| MSC49_17390 [divK] (dephosphorylation)
  MSC49_09540 [pleC]/MSC49_29310 [pleC] --- MSC49_09010 [divJ]
  MSC49_17390 [divK] -| MSC49_24760 [cckA]
  MSC49_24760 [cckA] -> MSC49_01640 [chpT] (phosphorylation)
  MSC49_01640 [chpT] -> MSC49_01690 [ctrA] (phosphorylation)
  MSC49_01640 [chpT] -| MSC49_22680 [cpdR] (phosphorylation)
  MSC49_01690 [ctrA] => MSC49_17390 [divK]; MSC49_20060 [ftsQ]; ftsZ; ftsA; ftsW; murG; MSC49_33120 [ccrM]; pilA/pilA2/MSC49_35930 [flp]; pleD
  MSC49_09010 [divJ] -> MSC49_17390 [divK]; pleD (phosphorylation)
  dnaA => MSC49_23670 [dnaB]
  lon -| MSC49_33120 [ccrM]
  the complex of clpP2 + clpX -| MSC49_01690 [ctrA]
  the complex of clpP2 + clpX -| MSC49_22680 [cpdR]

## Genes
  lon (MSC49_34090): Lon protease [K01338; EC 3.4.21.53]
  clpP2 (MSC49_22860): ATP-dependent Clp protease proteolytic subunit 2 [K01358; EC 3.4.21.92]
  dnaA (MSC49_30900): chromosomal replication initiator protein DnaA [K02313]
  MSC49_23670: replicative DNA helicase [K02314; EC 5.6.2.3]
  pleD (MSC49_17380): PleD family two-component system response regulator [K02488; EC 2.7.7.65]
  murG (MSC49_20000): UDP-N-acetylglucosamine--N-acetylmuramyl-(pentapeptide) pyrophosphoryl-undecaprenol N-acetylglucosamine transferase [K02563; EC 2.4.1.227]
  pilA (MSC49_26210): fimbrial protein [K02651]
  pilA2 (MSC49_26220): PilA2 pilus assembly protein [K02651]
  MSC49_35930: hypothetical protein [K02651]
  ftsZ (MSC49_20080): cell division protein FtsZ [K03531]
  clpX (MSC49_34100): ATP-dependent Clp protease ATP-binding subunit ClpX [K03544]
  ftsW (MSC49_19990): cell division protein FtsW [K03588; EC 2.4.99.28]
  MSC49_20060: hypothetical protein [K03589]
  ftsA (MSC49_20070): cell division protein FtsA [K03590]
  MSC49_09540: two-component sensor histidine kinase [K07716; EC 2.7.13.3]
  MSC49_29310: PAS domain-containing sensor histidine kinase [K07716; EC 2.7.13.3]
  MSC49_09010: PAS domain-containing sensor histidine kinase [K11357; EC 2.7.13.3]
  MSC49_17390: response regulator [K11443]
  MSC49_25770: zinc metalloprotease [K11749; EC 3.4.24.-]
  MSC49_33120: methyltransferase [K13581; EC 2.1.1.72]
  MSC49_01690: DNA-binding response regulator [K13584]
  MSC49_24760: signal transduction histidine kinase [K13587; EC 2.7.13.3]
  MSC49_01640: histidine phosphotransferase [K13588]
  MSC49_22680: response regulator [K13589]
